Organism: Streptomyces mexicanus. Proteins placed by automatic annotation (unreviewed entries).

Sub-pathway: CO(2) and NH(3) from urea (urease route)
Step 1 of 1: urease (EC 3.5.1.5). Genes: ureC (H1R13_14050, A0A7X1HZS4), ureC (H1R13_21975, A0A7X1I2D7), ureB (H1R13_14045, A0A7X1I3W3), ureA (H1R13_21970, A0A7X1LTM4), H1R13_32220 (A0A7X1LTN4), ureC (H1R13_32225, A0A7X1LVI8)
  urea + 2 H2O + H(+) = hydrogencarbonate + 2 NH4(+) [RHEA:20557]

Pathway: urea degradation (nitrogen metabolism) in Streptomyces mexicanus.
